Organism: Brassica napus
Source: MapMan bin assignment (PLAZA 5.0)

Genes assigned to this bin (3):
- A01p13130
- C01p15820
- C03p83720

MapMan bin: RNA biosynthesis > RNA polymerase II-dependent transcription > RNA polymerase-II assembly and nuclear import > nuclear import factor (GPN1/QQT2)
Identifier: 15.3.1.3
Parent bin: RNA biosynthesis > RNA polymerase II-dependent transcription > RNA polymerase-II assembly and nuclear import
